Organism: Methanocaldococcus infernus ME. Proteins placed by automatic annotation (unreviewed entries).

Sub-pathway: L-tryptophan from chorismate
Step 1 of 5: anthranilate synthase (EC 4.1.3.27). Genes: trpE (Metin_1068, D5VT23)
  chorismate + L-glutamine = anthranilate + pyruvate + L-glutamate + H(+) [RHEA:21732]
Step 2 of 5: anthranilate phosphoribosyltransferase (EC 2.4.2.18). Genes: trpD (Metin_0289, D5VQV6)
  N-(5-phospho-beta-D-ribosyl)anthranilate + diphosphate = 5-phospho-alpha-D-ribose 1-diphosphate + anthranilate [RHEA:11768]
Step 3 of 5: phosphoribosylanthranilate isomerase (EC 5.3.1.24). Genes: trpF (Metin_1015, D5VSX0)
  N-(5-phospho-beta-D-ribosyl)anthranilate = 1-(2-carboxyphenylamino)-1-deoxy-D-ribulose 5-phosphate [RHEA:21540]
Step 4 of 5: indole-3-glycerol-phosphate synthase (EC 4.1.1.48). Genes: trpC (Metin_0391, D5VR58)
  1-(2-carboxyphenylamino)-1-deoxy-D-ribulose 5-phosphate + H(+) = (1S,2R)-1-C-(indol-3-yl)glycerol 3-phosphate + CO2 + H2O [RHEA:23476]
Step 5 of 5: tryptophan synthase (EC 4.2.1.20). Genes: trpA (Metin_0334, D5VR01), trpB (Metin_1124, D5VT75)
  (1S,2R)-1-C-(indol-3-yl)glycerol 3-phosphate + L-serine = D-glyceraldehyde 3-phosphate + L-tryptophan + H2O [RHEA:10532]

Pathway: L-tryptophan biosynthesis (amino-acid biosynthesis) in Methanocaldococcus infernus ME.
